A KEGG organism pathway
Organism: Bifidobacterium dentium Bd1 (Prokaryotes > Bacteria > Actinomycetota > Bifidobacterium)
Derived from the reference map by orthology, which does not show that the pathway is active here.

Genes:
- rfe (BDP_0611): rfe Undecaprenyl-phosphate alpha-N-acetylglucosaminephosphotransferase [K02851; EC 2.7.8.33, 2.7.8.35]
- BDP_1825: Acetyltransferase [K00640; EC 2.3.1.30]

Name of this pathway: Exopolysaccharide biosynthesis - Bifidobacterium dentium Bd1
KEGG pathway bde00543
Class: Metabolism > Glycan biosynthesis and metabolism
